Novobiocin biosynthesis in Oryzias latipes
Subsystem of Path2Models BMID000000140257, a genome-scale metabolic model of Oryzias latipes. It holds 1 reaction and 5 genes.
The model assigns no subsystems; reactions are grouped by the KEGG pathway of their KEGG reaction, so a group may be only a fragment of its pathway. Arrows are two-way because the pipeline did not curate directions.

1. L-tyrosine:2-oxoglutarate aminotransferase (MNXR32524_i), EC 2.6.1.1, 2.6.1.5, 2.6.1.57, 2.6.1.9
   2-oxoglutarate + L-tyrosine zwitterion <=> 3-(4-hydroxyphenyl)pyruvate + L-glutamate  (intracellular)
   Genes: tat or LOC101156301 or got2b or il4i1 or LOC101163441

Genes: tat, LOC101156301, got2b, il4i1, LOC101163441